Photosynthesis > photophosphorylation > chlororespiration > NADH dehydrogenase-like (NDH) complex > subcomplex B > component PnsB1/NDF1
Davidia involucrata, MapMan bin assignment (PLAZA 5.0)

Identifier: 1.1.8.1.3.1
Parent bin: Photosynthesis > photophosphorylation > chlororespiration > NADH dehydrogenase-like (NDH) complex > subcomplex B

Genes assigned to this bin (1):
- Dinv23284
